# Predicted complex FBXO10-INPP5E-LMNA-LMNB1 and others
Organism: Homo sapiens
Complex Portal accession: CPX-21981

Components:
- PDE6D (Retinal rod rhodopsin-sensitive cGMP 3',5'-cyclic phosphodiesterase subunit delta, UniProt O43924)
- UBL3 (Ubiquitin-like protein 3, UniProt O95164)
- LMNA (Prelamin-A/C, UniProt P02545)
- LMNB1 (Lamin-B1, UniProt P20700)
- RAB28 (Ras-related protein Rab-28, UniProt P51157)
- LMNB2 (Lamin-B2, UniProt Q03252)
- TBC1D10A (TBC1 domain family member 10A, UniProt Q9BXI6)
- INPP5E (Phosphatidylinositol polyphosphate 5-phosphatase type IV, UniProt Q9NRR6)
- FBXO10 (F-box only protein 10, UniProt Q9UK96)

hu.MAP: huMAP3_10492.1
Evidence: machine learning method evidence used in automatic assertion (ECO:0008004)